Organism: Davidia involucrata
Source: MapMan bin assignment (PLAZA 5.0)

Genes assigned to this bin (2):
- Dinv22241
- Dinv40788

MapMan bin: Nucleotide metabolism > pyrimidines > de novo biosynthesis > aspartate transcarbamoylase
Identifier: 6.2.1.2
Parent bin: Nucleotide metabolism > pyrimidines > de novo biosynthesis
